7-cyano-7-deazaguanine biosynthesis in Gilliamella intestini

Class: Purine metabolism. Proteins placed by automatic annotation (unreviewed entries).

Member: 6-carboxytetrahydropterin synthase (EC 4.1.2.50). Genes: GA0061080_10543 (A0A1C4CZ87)
  7,8-dihydroneopterin 3'-triphosphate + H2O = 6-carboxy-5,6,7,8-tetrahydropterin + triphosphate + acetaldehyde + 2 H(+) [RHEA:27966]
Member: 7-carboxy-7-deazaguanine synthase (EC 4.3.99.3). Genes: queE (GA0061080_10544, A0A1C4CZ72)
  6-carboxy-5,6,7,8-tetrahydropterin + H(+) = 7-carboxy-7-carbaguanine + NH4(+) [RHEA:27974]
Member: 7-cyano-7-deazaguanine synthase (EC 6.3.4.20). Genes: queC (GA0061080_100219, A0A1C3YXE4)
  7-carboxy-7-carbaguanine + NH4(+) + 2 ATP = 7-cyano-7-carbaguanine + 2 AMP + 2 diphosphate + 2 H(+) [RHEA:27982]
